# hormone metabolism > jasmonate > synthesis-degradation

Organism: Eucalyptus grandis
Source: MapMan bin assignment (MapMan 3, Phytozome 201)

hormone metabolism > jasmonate > synthesis-degradation > lipoxygenase (16):
EUGRSUZ_H04497, EUGRSUZ_H04498, EUGRSUZ_J00820, EUGRSUZ_J00824, EUGRSUZ_L01891, LOC104415560, LOC104415561, LOC104415563, LOC104415564, LOC104421561, LOC104422979, LOC104423496, LOC104423499, LOC104429569, LOC104430084, LOC104456477

hormone metabolism > jasmonate > synthesis-degradation > allene oxidase synthase (13):
- EUGRSUZ_G00504
- EUGRSUZ_G01535
- EUGRSUZ_G01537
- LOC104448700 (allene oxide synthase 1, chloroplastic)
- LOC104452664 (allene oxide synthase 3)
- LOC104452665 (allene oxide synthase 3)
- LOC104452666 (allene oxide synthase 3)
- LOC104452667 (allene oxide synthase 3)
- LOC104453246 (allene oxide synthase 3)
- LOC104454959 (allene oxide synthase 3)
- LOC104454962 (allene oxide synthase 3)
- LOC104455403 (allene oxide synthase 3)
- LOC108960799 (allene oxide synthase 3-like)

hormone metabolism > jasmonate > synthesis-degradation > 12-Oxo-PDA-reductase (18):
EUGRSUZ_C03539, EUGRSUZ_C03547, EUGRSUZ_C03549, EUGRSUZ_C03550, EUGRSUZ_C03552, EUGRSUZ_H04562, EUGRSUZ_L03110, EUGRSUZ_L03450, LOC104420015, LOC104430392, LOC104436425, LOC104437968, LOC104438134, LOC104438135, LOC104438136, LOC104438137, LOC104438140, LOC104440230

hormone metabolism > jasmonate > synthesis-degradation (1):
oxophytodienoic acid

hormone metabolism > jasmonate > synthesis-degradation (1):
jasmonic acid

Identifier: 17.7.1
Parent bin: hormone metabolism > jasmonate
Child terms with annotated genes: hormone metabolism > jasmonate > synthesis-degradation > lipoxygenase (16); hormone metabolism > jasmonate > synthesis-degradation > allene oxidase synthase (13); hormone metabolism > jasmonate > synthesis-degradation > 12-Oxo-PDA-reductase (18); hormone metabolism > jasmonate > synthesis-degradation (1); hormone metabolism > jasmonate > synthesis-degradation (1)
